Pentose phosphate pathway in Tannockella kyphosi BP52G

Genome GCF_021054785.1 (Erysipelotrichia); 5 of 8 orthologous groups present.

- Pgl, 6-phosphogluconolactonase (COG0363; EC 3.1.1.31): LRR82_RS02495 (WP_249029925.1, 244 aa), LRR82_RS10455 (WP_249029389.1, 239 aa)
- Rpe, Ribulose-5-phosphate 3-epimerase (COG0036; EC 5.1.3.1): LRR82_RS01190 (WP_249029695.1, 217 aa), LRR82_RS08550 (WP_249029006.1, 217 aa)
- RpiB, Ribose 5-phosphate isomerase B (COG0698; EC 5.3.1.6): LRR82_RS08750 (WP_249029046.1, 211 aa), LRR82_RS10230 (WP_249029346.1, 146 aa)
- TktA, Transketolase (COG0021; EC 2.2.1.1): LRR82_RS04560 (WP_249030347.1, 658 aa), LRR82_RS09100 (WP_249029113.1, 654 aa)
- TalB, Transaldolase (COG0176; EC 2.2.1.2): LRR82_RS04975 (WP_249030428.1, 222 aa), LRR82_RS09105 (WP_249029114.1, 218 aa)
Not found in this genome: Zwf (COG0364), Gnd (COG0362), RpiA (COG0120)
